Organism: Cenchrus purpureus
Source: MapMan bin assignment (PLAZA 5.0)

Genes assigned to this bin (4):
GWHGAORA001952, GWHGAORA002844, GWHGAORA036580, GWHGAORA037804

MapMan bin: Protein modification > phosphorylation > CMGC protein kinase superfamily > CDK protein kinase families > protein kinase (CDKC)
Identifier: 18.4.3.1.3
Parent bin: Protein modification > phosphorylation > CMGC protein kinase superfamily > CDK protein kinase families
